Organism: Fusarium oligoseptatum. Proteins placed by automatic annotation (unreviewed entries).

Sub-pathway: succinate from succinyl-CoA (ligase route)
Step 1 of 1: succinate--CoA ligase (ADP-forming) (EC 6.2.1.5). Genes: CEP52_008861 (A0A428TFS0), CEP52_004596 (A0A428U337)
  succinate + ATP + CoA = succinyl-CoA + ADP + phosphate [RHEA:17661]

Sub-pathway: fumarate from succinate (eukaryal route)
Step 1 of 1: succinate dehydrogenase (EC 1.3.5.1). Genes: CEP52_008084 (A0A428TJL6), CEP52_001355 (A0A428UIZ5)
  a quinone + succinate = fumarate + a quinol [RHEA:40523]

Pathway: tricarboxylic acid cycle (carbohydrate metabolism) in Fusarium oligoseptatum.
